EMBL GEMs Acinetobacter beijerinckii CIP 110307: Glycine and Serine Metabolism
Organism: Acinetobacter beijerinckii CIP 110307
9 reactions and 11 genes.
The model file names no subsystems; reactions are grouped by the subsystem or pathway that their identifiers have in BiGG, VMH, KEGG or MetaCyc, so a group may be only a fragment of its pathway.

reaction | equation | compartment | EC | gene rule | PMID
DSERDHr: D-serine dehydrogenase | NADP+ + D-Serine <-> 2-Aminomalonate semialdehyde + H+ + NADPH | cytosol | - | F933_RS02705 | -
LSERDHr: L-serine dehydrogenase | NADP+ + L-Serine <-> 2-Aminomalonate semialdehyde + H+ + NADPH | cytosol | 1.1.1.276 | F933_RS02705 or F933_RS04940 | -
PGCD: Phosphoglycerate dehydrogenase | 3-Phospho-D-glycerate + NAD+ -> 3-Phosphohydroxypyruvate + H+ + NADH | cytosol | 1.1.1.95 | serA | -
PSERT: Phosphoserine transaminase | 3-Phosphohydroxypyruvate + L-Glutamate -> 2-Oxoglutarate + O-Phospho-L-serine | cytosol | 2.6.1.52 | serC | -
PSP_L: Phosphoserine phosphatase (L-serine) | H2O + O-Phospho-L-serine -> Phosphate + L-Serine | cytosol | 3.1.3.3 | F933_RS02925 or serB or F933_RS11220 | -
GHMT2r: Glycine hydroxymethyltransferase, reversible | L-Serine + 5,6,7,8-Tetrahydrofolate <-> Glycine + H2O + 5,10-Methylenetetrahydrofolate | cytosol | 2.1.2.1 | glyA | -
SERD_L: L-serine deaminase | L-Serine -> Ammonium + Pyruvate | cytosol | 4.3.1.19 | F933_RS03250 or WP_005059055.1 | -
SERD_D: D-serine deaminase | D-Serine -> Ammonium + Pyruvate | cytosol | 4.3.1.18 | F933_RS05510 | -
THRD: L-threonine dehydrogenase | NAD+ + L-Threonine -> L-2-Amino-3-oxobutanoate + H+ + NADH | cytosol | 1.1.1.103 | - | -